One subsystem of 2853160.3 (emmamglass/ProbioticsAndWomensHealth), a genome-scale metabolic model of Streptococcus vulneris: 55 reactions and 43 genes.
The model file names no subsystems; reactions are grouped by the subsystem or pathway that their identifiers have in BiGG, VMH, KEGG or MetaCyc, so a group may be only a fragment of its pathway.
Identifiers like snv:SPNINV200_06180 are KEGG genes, often of other species, which seem to stand in for this genome's matching genes.

1. ODCase, EC 4.1.1.23
   Orotidylic acid + H+ => CO2 + UMP  (cytosol)
   Genes: snv:SPNINV200_06180

2. Ump Kinase, EC 2.7.4.14, 2.7.4.22, 2.7.4.4
   ATP + H+ + UMP <=> ADP + UDP  (cytosol)
   Genes: sgw:D7D53_05980 or snv:SPNINV200_08630

3. ITP:uridine 5'-phosphotransferase, EC 2.7.1.48
   ITP + Uridine <=> H+ + IDP + UMP  (cytosol)
   Genes: stv:V470_03930

4. ITP:cytidine 5'-phosphotransferase, EC 2.7.1.48
   ITP + Cytidine <=> CMP + H+ + IDP  (cytosol)
   Genes: stv:V470_03930

5. dUTP:uridine 5'-phosphotransferase, EC 2.7.1.48
   Uridine + dUTP <=> H+ + UMP + dUDP  (cytosol)
   Genes: stv:V470_03930

6. dGTP:uridine 5'-phosphotransferase, EC 2.7.1.48
   dGTP + Uridine <=> H+ + UMP + dGDP  (cytosol)
   Genes: stv:V470_03930

7. GTP:uridine 5'-phosphotransferase, EC 2.7.1.48
   GTP + Uridine <=> GDP + H+ + UMP  (cytosol)
   Genes: stv:V470_03930

8. UTP:uridine 5'-phosphotransferase, EC 2.7.1.48
   UTP + Uridine <=> UDP + H+ + UMP  (cytosol)
   Genes: stv:V470_03930

9. dCTP:uridine 5'-phosphotransferase, EC 2.7.1.48
   Uridine + dCTP <=> H+ + UMP + dCDP  (cytosol)
   Genes: stv:V470_03930

10. dTTP:uridine 5'-phosphotransferase, EC 2.7.1.48
   Uridine + TTP <=> H+ + UMP + dTDP  (cytosol)
   Genes: stv:V470_03930

11. ATP:uridine 5'-phosphotransferase, EC 2.7.1.48
   ATP + Uridine <=> ADP + H+ + UMP  (cytosol)
   Genes: stv:V470_03930

12. dATP:uridine 5'-phosphotransferase, EC 2.7.1.48
   dATP + Uridine <=> H+ + UMP + dADP  (cytosol)
   Genes: stv:V470_03930

13. dATP:cytidine 5'-phosphotransferase, EC 2.7.1.48
   dATP + Cytidine <=> CMP + H+ + dADP  (cytosol)
   Genes: stv:V470_03930

14. Dtdp Phosphotransferase, EC 2.7.4.6
   dTDP + ATP <=> TTP + ADP  (cytosol)
   Genes: spp:SPP_1979

15. dTTP:cytidine 5'-phosphotransferase, EC 2.7.1.48
   TTP + Cytidine <=> CMP + H+ + dTDP  (cytosol)
   Genes: stv:V470_03930

16. Thymidylate Kinase, EC 2.7.4.12, 2.7.4.13, 2.7.4.9
   ATP + H+ + dTMP <=> ADP + dTDP  (cytosol)
   Genes: sgw:D7D53_03105

17. 2'-Deoxycytidine diphosphate:oxidized-thioredoxin 2'-oxidoreductase, EC 1.17.4.1
   CDP + trdrd <=> dCDP + H2O + trdox  (cytosol)
   Genes: jpo:G7058_09485 or sgw:D7D53_04670 or sgw:D7D53_04665 or cmu:TC_0214 or abi:Aboo_1160

18. Cytidylate Kinase, EC 2.7.4.14, 2.7.4.25
   ATP + H+ + dCMP <=> ADP + dCDP  (cytosol)
   Genes: sgw:D7D53_05980

19. Dcdp Phosphotransferase, EC 2.7.4.6
   ATP + dCDP <=> dCTP + ADP  (cytosol)
   Genes: spp:SPP_1979

20. dCTP:cytidine 5'-phosphotransferase, EC 2.7.1.48
   dCTP + Cytidine <=> CMP + H+ + dCDP  (cytosol)
   Genes: stv:V470_03930

21. 2'-Deoxyuridine 5'-diphosphate:oxidized-thioredoxin, EC 1.17.4.1
   UDP + trdrd <=> dUDP + trdox + H2O  (cytosol)
   Genes: jpo:G7058_09485 or sgw:D7D53_04670 or sgw:D7D53_04665 or cmu:TC_0214 or abi:Aboo_1160

22. Dudp Phosphotransferase, EC 2.7.4.6
   ATP + dUDP <=> ADP + dUTP  (cytosol)
   Genes: spp:SPP_1979

23. Dutp Pyrophosphatase, EC 3.6.1.19, 3.6.1.23
   dUTP + H2O => PPi + 2 H+ + dUMP  (cytosol)
   Genes: sgw:D7D53_07255 or ntr:B0W44_04475 or sgw:D7D53_08950

24. Dcmp Aminohydrolase, EC 3.5.4.12
   dCMP + H2O + H+ <=> dUMP + NH3  (cytosol)
   Genes: spn:SP_0744

25. ATP:deoxyuridine 5'-phosphotransferase, EC 2.7.1.21
   ATP + Deoxyuridine <=> ADP + H+ + dUMP  (cytosol)
   Genes: spw:SPCG_0997

26. ATP:dUMP phosphotransferase, EC 2.7.4.4, 2.7.4.9
   ATP + H+ + dUMP <=> ADP + dUDP  (cytosol)
   Genes: sgw:D7D53_03105

27. dUTP:cytidine 5'-phosphotransferase, EC 2.7.1.48
   dUTP + Cytidine <=> CMP + H+ + dUDP  (cytosol)
   Genes: stv:V470_03930

28. 5,10-Methylenetetrahydrofolate:dUMP C-methyltransferase, EC 2.1.1.45
   5-10-Methylenetetrahydrofolate + dUMP => dTMP + Dihydrofolate  (cytosol)
   Genes: spn:SP_0669

29. ATP:thymidine 5'-phosphotransferase, EC 2.7.1.21
   Thymidine + ATP <=> dTMP + ADP + H+  (cytosol)
   Genes: spw:SPCG_0997

30. Thioredoxin Reductase (Nadph), EC 1.6.4.5, 1.8.1.9
   NADPH + H+ + trdox <=> NADP + trdrd  (cytosol)
   Genes: sphe:GFH32_17950 or bprc:D521_1445 or msal:DSM43276_02439 or spn:SP_1458 or pasa:BAOM_2122

31. dGTP:cytidine 5'-phosphotransferase, EC 2.7.1.48
   dGTP + Cytidine <=> CMP + H+ + dGDP  (cytosol)
   Genes: stv:V470_03930

32. Deoxycytidine aminohydrolase, EC 3.5.4.14, 3.5.4.5
   Deoxycytidine + H2O + H+ <=> Deoxyuridine + NH3  (cytosol)
   Genes: sgw:D7D53_02785 or sans:DK43_08140 or sagp:V193_04415

33. deoxyuridine:orthophosphate 2-deoxy-D-ribosyltransferase, EC 2.4.2.1, 2.4.2.23, 2.4.2.3
   Phosphate + Deoxyuridine <=> Uracil + deoxyribose-1-phosphate  (cytosol)
   Genes: psyt:DSAG12_03462 or std:SPPN_04255 or sor:SOR_1184 or sgw:D7D53_03290

34. Uridine:Phosphate Alpha-D-Ribosyltransferase, EC 2.4.2.2, 2.4.2.3
   Phosphate + Uridine <=> Uracil + Ribose 1-phosphate  (cytosol)
   Genes: psyt:DSAG12_03462 or std:SPPN_04255

35. UMP diphosphorylase, EC 2.4.2.9
   Uracil + PRPP => PPi + H+ + UMP  (cytosol)
   Genes: std:SPPN_06350 or spd:SPD_0649

36. Cytidine:orthophosphate alpha-D-ribosyltransferase, EC 2.4.2.2
   Cytosine + Ribose 1-phosphate => Phosphate + Cytidine  (cytosol)
   Genes: std:SPPN_04255

37. Cytidine Deaminase, EC 3.5.4.5
   Cytidine + H2O + H+ <=> Uridine + NH3  (cytosol)
   Genes: sgw:D7D53_02785 or sans:DK43_08140 or sagp:V193_04415

38. UTP:cytidine 5'-phosphotransferase, EC 2.7.1.48
   UTP + Cytidine <=> UDP + CMP + H+  (cytosol)
   Genes: stv:V470_03930

39. ATP:cytidine 5'-phosphotransferase, EC 2.7.1.-, 2.7.1.213, 2.7.1.48
   ATP + Cytidine <=> ADP + CMP + H+  (cytosol)
   Genes: stv:V470_03930

40. GTP:cytidine 5'-phosphotransferase, EC 2.7.1.-, 2.7.1.48
   GTP + Cytidine <=> GDP + CMP + H+  (cytosol)
   Genes: stv:V470_03930

41. Thymidine:Phosphate Deoxy-Alpha-D-Ribosyltransferase, EC 2.4.2.2, 2.4.2.4
   Thymidine + Phosphate <=> Thymine + deoxyribose-1-phosphate  (cytosol)
   Genes: std:SPPN_04255

42. CARBPSYN-RXN, EC 6.3.5.5
   H2O + 2 ATP + L-Glutamine + H2CO3 => Carbamoylphosphate + 2 ADP + Phosphate + L-Glutamate + 2 H+  (cytosol)
   Genes: std:SPPN_06340 or sgw:D7D53_02675 or haxi:HAALTHF_04080n

43. ASPCARBTRANS-RXN, EC 2.1.3.2
   L-Aspartate + Carbamoylphosphate => N-Carbamoyl-L-aspartate + Phosphate + H+  (cytosol)
   Genes: std:SPPN_06345

44. Dihydroorotase, EC 3.5.2.3
   H+ + N-Carbamoyl-L-aspartate <=> H2O + S-Dihydroorotate  (cytosol)
   Genes: sgw:D7D53_04155

45. (S)-Dihydroorotate:Nad+ Oxidoreductase, EC 1.3.1.14, 1.3.3.2
   S-Dihydroorotate + NAD <=> Orotate + NADH + H+  (cytosol)
   Genes: spn:SP_0964 or pmx:PERMA_0405

46. OPRT, EC 2.4.2.10
   PPi + H+ + Orotidylic acid <=> PRPP + Orotate  (cytosol)
   Genes: stv:V470_06860

47. Dihydroorotate Dehydrogenase (Ambiguous), EC 1.3.3.1, 1.3.98.1
   O2 + S-Dihydroorotate => H2O2 + Orotate  (cytosol)
   Genes: sgw:D7D53_05105

48. Cytidylate Kinase, EC 2.7.4.14, 2.7.4.25
   CMP + ATP + H+ <=> ADP + CDP  (cytosol)
   Genes: sgw:D7D53_05980

49. ATP:CDP phosphotransferase, EC 2.7.4.6
   ATP + CDP <=> ADP + CTP  (cytosol)
   Genes: spp:SPP_1979

50. ATP:UDP phosphotransferase, EC 2.7.4.6
   ATP + UDP <=> ADP + UTP  (cytosol)
   Genes: spp:SPP_1979

51. CTP synthase, EC 6.3.4.2
   H2O + ATP + L-Glutamine + UTP => ADP + Phosphate + L-Glutamate + CTP + 2 H+  (cytosol)
   Genes: sgw:D7D53_06860

52. Utp:Ammonia Ligase (Adp-Forming), EC 6.3.4.2
   ATP + NH3 + UTP => ADP + Phosphate + CTP + 2 H+  (cytosol)
   Genes: sgw:D7D53_06860

53. Atp:2'-Deoxy-5-Hydroxymethylcytidine-5'-Diphosphate Phosphotransferase, EC 2.7.4.6
   2'-Deoxy-5-hydroxymethylcytidine-5'-diphosphate + ATP <=> 2'-Deoxy-5-hydroxymethylcytidine-5'-triphosphate + ADP  (cytosol)
   Genes: spp:SPP_1979

54. P1,P4-Bis(5'-Uridyl)-Tetraphosphate Uridylohydrolase, EC 3.6.1.17
   UppppU + H2O => UTP + H+ + UMP  (cytosol)
   Genes: ttn:TTX_1445

55. 3-Hydroxypropionate:Nadp+ Oxidoreductase, EC 1.1.1.-, 1.1.1.298
   Hydracrylic acid + NADP <=> 3-Oxopropanoate + NADPH + H+  (cytosol)
   Genes: smb:smi_0406

Genes: jpo:G7058_09485, sgw:D7D53_04670, sgw:D7D53_04665, cmu:TC_0214, abi:Aboo_1160, snv:SPNINV200_06180, sgw:D7D53_02785, sans:DK43_08140, sagp:V193_04415, psyt:DSAG12_03462, std:SPPN_04255, sor:SOR_1184, sgw:D7D53_03290, spn:SP_0964, pmx:PERMA_0405, spn:SP_0744, std:SPPN_06340, sgw:D7D53_02675, haxi:HAALTHF_04080n, sphe:GFH32_17950, bprc:D521_1445, msal:DSM43276_02439, spn:SP_1458, pasa:BAOM_2122, sgw:D7D53_05980, snv:SPNINV200_08630, sgw:D7D53_07255, ntr:B0W44_04475, sgw:D7D53_08950, std:SPPN_06345, spp:SPP_1979, sgw:D7D53_05105, sgw:D7D53_06860, sgw:D7D53_04155, ttn:TTX_1445, spw:SPCG_0997, sgw:D7D53_03105, std:SPPN_06350, spd:SPD_0649, stv:V470_06860, spn:SP_0669, smb:smi_0406, stv:V470_03930

Subsystem: Pyrimidine metabolism